Organism: Pediococcus argentinicus. Proteins placed by automatic annotation (unreviewed entries).

Sub-pathway: FAD from FMN
Step 1 of 1: FAD synthase (EC 2.7.7.2); riboflavin kinase (EC 2.7.1.26). Genes: IV88_GL000021 (A0A0R2NLL6)
  FMN + ATP + H(+) = FAD + diphosphate [RHEA:17237]
  riboflavin + ATP = FMN + ADP + H(+) [RHEA:14357]

Pathway: FAD biosynthesis (cofactor biosynthesis) in Pediococcus argentinicus.
